Glyoxylate and dicarboxylate metabolism - Methylophilus sp. TWE2
KEGG pathway meu00630
Organism: Methylophilus sp. TWE2 (Prokaryotes > Bacteria > Betaproteobacteria > Methylophilus)
Genes are placed on KEGG's reference pathway by orthology. The organism may not use every step.
Class: Metabolism > Carbohydrate metabolism

Reactions
2-Methylfumaryl-CoA => L-erythro-3-Methylmalyl-CoA. L-erythro-3-Methylmalyl-CoA <=> 2-Methylfumaryl-CoA + H2O (R05076, EC 4.2.1.148). Catalysed by 2-methylfumaryl-CoA hydratase: ACJ67_09150.
2-Phosphoglycolate => Glycolate. 2-Phosphoglycolate + H2O <=> Glycolate + Orthophosphate (R01334, EC 3.1.3.18). Catalysed by phosphoglycolate phosphatase: ACJ67_06740, ACJ67_07025, ACJ67_14200.
Hydrogen peroxide => Oxygen. 2 Hydrogen peroxide <=> Oxygen + 2 H2O (R00009, EC 1.11.1.6). Catalysed by catalase: ACJ67_00500, ACJ67_01460.
Glycine => L-Serine. 5,10-Methylenetetrahydrofolate + Glycine + H2O <=> Tetrahydrofolate + L-Serine (R00945, EC 2.1.2.1). Catalysed by glycine hydroxymethyltransferase: glyA (ACJ67_10645).
Glycine => Ammonia. Glycine + Tetrahydrofolate + NAD+ <=> 5,10-Methylenetetrahydrofolate + Ammonia + CO2 + NADH + H+ (R01221, EC 1.4.1.27). Catalysed by dihydrolipoyl dehydrogenase: ACJ67_09785; glycine cleavage system H protein: ACJ67_13145.
Acetyl-CoA + Oxaloacetate <=> Citrate. Citrate + CoA <=> Acetyl-CoA + H2O + Oxaloacetate (R00351, EC 2.3.3.1, 2.3.3.5). Catalysed by citrate synthase: gltA (ACJ67_13330); 2-methylcitrate synthase: ACJ67_09165.
Citrate <=> cis-Aconitate. Citrate <=> cis-Aconitate + H2O (R01325, EC 4.2.1.3). Catalysed by aconitate hydratase 2 / 2-methylisocitrate dehydratase: ACJ67_09080.
cis-Aconitate <=> Isocitrate. Isocitrate <=> cis-Aconitate + H2O (R01900, EC 4.2.1.3). Catalysed by aconitate hydratase 2 / 2-methylisocitrate dehydratase: ACJ67_09080.
Formate <=> CO2. Formate + NAD+ <=> H+ + CO2 + NADH (R00519, EC 1.17.1.9). Catalysed by formate dehydrogenase major subunit: ACJ67_12640; formate dehydrogenase iron-sulfur subunit: ACJ67_12645; formate dehydrogenase subunit delta: ACJ67_12630; formate dehydrogenase subunit gamma: ACJ67_12650.
L-Glutamate => L-Glutamine. ATP + L-Glutamate + Ammonia <=> ADP + Orthophosphate + L-Glutamine (R00253, EC 6.3.1.2). Catalysed by glutamine synthetase: ACJ67_13845.
Acetate => Acetyl-CoA. ATP + Acetate + CoA <=> AMP + Diphosphate + Acetyl-CoA (R00235, EC 6.2.1.1). Catalysed by acetyl-CoA synthetase: ACJ67_05770, ACJ67_09095.
4-Hydroxy-2-oxoglutarate <=> Pyruvate + Glyoxylate (R00470, EC 4.1.3.42). Catalysed by 2-dehydro-3-deoxyphosphogluconate aldolase / (4S)-4-hydroxy-2-oxoglutarate aldolase: ACJ67_10000.
N-Formylderivatives => Formate. Formamide + H2O <=> Formate + Ammonia (R00524, EC 3.5.1.49). Catalysed by formamidase: ACJ67_04400.
N-Formylderivatives => Formate. 10-Formyltetrahydrofolate + H2O <=> Formate + Tetrahydrofolate (R00944, EC 3.5.1.10). Catalysed by formyltetrahydrofolate deformylase: ACJ67_00665.
